A KEGG organism pathway
Organism: Propionibacterium freudenreichii subsp. shermanii CIRM-BIA1 (Prokaryotes > Bacteria > Actinomycetota > Propionibacterium)
Projected from a reference pathway through KEGG orthologs, so not all of it need apply to this organism.

## Genes
* rpsA (PFREUD_15330): 30S ribosomal protein S1 [K02945]
* rpsB (PFREUD_14780): 30S ribosomal protein S2 [K02967]
* rpsC (PFREUD_05770): 30S ribosomal protein S3 [K02982]
* rpsD (PFREUD_06060): 30S ribosomal protein S4 [K02986]
* rpsE (PFREUD_05880): 30S ribosomal protein S5 [K02988]
* rpsF (PFREUD_23470): 30S ribosomal protein S6 [K02990]
* rpsG (PFREUD_05630): 30S ribosomal protein S7 [K02992]
* rpsH (PFREUD_05850): 30S ribosomal protein S8 [K02994]
* rspI (PFREUD_06250): 30S ribosomal protein S9 [K02996]
* rpsJ (PFREUD_05700): 30S ribosomal protein S10 [K02946]
* rpsK (PFREUD_06050): 30S ribosomal protein S11 [K02948]
* rpsL (PFREUD_05620): 30S ribosomal protein S12 [K02950]
* rpsM (PFREUD_06040): 30S ribosomal protein S13 [K02952]
* rpsN1 (PFREUD_05840): 30S ribosomal protein S14 type Z [K02954]
* rpsO (PFREUD_14580): 30S ribosomal protein S15 [K02956]
* rpsP (PFREUD_14370): 30S ribosomal protein S16 [K02959]
* rpsQ (PFREUD_05800): 30S ribosomal protein S17 [K02961]
* rpsR (PFREUD_23450): 30S ribosomal protein S18 [K02963]
* rpsS (PFREUD_05750): 30S ribosomal protein S19 [K02965]
* rpsT (PFREUD_08680): 30S Ribosomal protein S20p [K02968]
* rplA (PFREUD_05540): 50S ribosomal protein L1 [K02863]
* rplB (PFREUD_05740): 50S ribosomal protein L2 [K02886]
* rplC (PFREUD_05710): 50S ribosomal protein L3 [K02906]
* rplD (PFREUD_05720): 50S ribosomal protein L4 [K02926]
* rplE (PFREUD_05830): 50S ribosomal protein L5 [K02931]
* rplF (PFREUD_05860): 50S ribosomal protein L6 [K02933]
* rplI (PFREUD_23440): 50S ribosomal protein L9 [K02939]
* rplJ (PFREUD_05570): 50S ribosomal protein L10 [K02864]
* rplK (PFREUD_05530): 50S ribosomal protein L11 [K02867]
* rplL (PFREUD_05580): 50S ribosomal protein L7/L12 [K02935]
* rplM (PFREUD_06240): 50S ribosomal protein L13 [K02871]
* rplN (PFREUD_05810): 50S ribosomal protein L14 [K02874]
* rplO (PFREUD_05900): 50S ribosomal protein L15 [K02876]
* rplP (PFREUD_05780): 50S ribosomal protein L16 [K02878]
* rplQ (PFREUD_06080): 50S ribosomal protein L17 [K02879]
* rplR (PFREUD_05870): Ribosomal protein L18 [K02881]
* rplS (PFREUD_14290): 50S ribosomal protein L19 [K02884]
* rplT (PFREUD_14050): 50S ribosomal protein L20 [K02887]
* rplU (PFREUD_08450): 50S ribosomal protein L21 [K02888]
* rplV (PFREUD_05760): 50S ribosomal protein L22 [K02890]
* rplW (PFREUD_05730): 50S ribosomal protein L23 [K02892]
* rplX (PFREUD_05820): 50S ribosomal protein L24 [K02895]
* rplY (PFREUD_17390): Ribosomal protein L25 [K02897]
* rpmA (PFREUD_08460): 50S ribosomal protein L27 [K02899]
* rpmB (PFREUD_14520): Ribosomal protein L28 [K02902]
* rpmC (PFREUD_05790): 50S ribosomal protein L29 [K02904]
* rpmD (PFREUD_05890): 50S ribosomal protein L30 [K02907]
* rpmE (PFREUD_10350): 50S ribosomal protein L31 [K02909]
* rpmG (PFREUD_05450): 50S ribosomal protein L33 RpmG [K02913]
* PFREUD_24220: Hypothetical protein [K02914]
* rpmI (PFREUD_14060): 50S ribosomal protein L35 [K02916]
* PFREUD_06030: Hypothetical protein [K02919]

Name of this pathway: Ribosome - Propionibacterium freudenreichii subsp. shermanii CIRM-BIA1
KEGG pathway pfr03010
Class: Genetic Information Processing > Translation
